EMBL GEMs Desulfofustis glycolicus DSM 9705: Murein Biosynthesis
Organism: Desulfofustis glycolicus DSM 9705
11 reactions and 7 genes.
The model file names no subsystems; reactions are grouped by the subsystem or pathway that their identifiers have in BiGG, VMH, KEGG or MetaCyc, so a group may be only a fragment of its pathway.

1. Murein D,D-carboxypeptidase (murein5p3p) (periplasm) (MDDCP5pp), EC 3.4.16.4
   H2O + Two linked disacharide pentapeptide and tripeptide murein units (uncrosslinked, middle of chain) → D-Alanine + Two linked disacharide tetrapeptide and tripeptide murein units (uncrosslinked, middle of chain)  (periplasm)
   Genes: WP_084540571.1

2. Murein polymerizing transglycosylase (MPTG)
   2 Undecaprenyl-diphospho-N-acetylmuramoyl-(N-acetylglucosamine)-L-ala-D-glu-meso-2,6-diaminopimeloyl-D-ala-D-ala [cytosol] → 2 H+ [cytosol] + 2 Undecaprenyl diphosphate [cytosol] + Two linked disacharide pentapeptide murein units (uncrosslinked, middle of chain) [periplasm]
   Genes: WP_073373275.1 or WP_073373303.1 or WP_073377893.1 or WP_084540365.1 or (WP_073373275.1 and WP_073373841.1) or (WP_073373841.1 and WP_084540365.1)

3. Murein crosslinking transpeptidase 1A:(A2pm->D-ala) (periplasm) (MCTP1App)
   Two linked disacharide pentapeptide murein units (uncrosslinked, middle of chain) → D-Alanine + Two disacharide linked murein units, pentapeptide crosslinked tetrapeptide (A2pm->D-ala) (middle of chain)  (periplasm)
   Genes: WP_073373275.1 or WP_073375747.1 or WP_084540365.1

4. Murein D,D-carboxypeptidase (murein5px4p) (periplasm) (MDDCP1pp), EC 3.4.16.4
   H2O + Two disacharide linked murein units, pentapeptide crosslinked tetrapeptide (A2pm->D-ala) (middle of chain) → D-Alanine + Two disacharide linked murein units, tetrapeptide corsslinked tetrapeptide (A2pm->D-ala) (middle of chain)  (periplasm)
   Genes: WP_084540571.1

5. Murein crosslinking transpeptidase 1B:(A2pm->A2pm) (periplasm) (MCTP1Bpp)
   Two linked disacharide pentapeptide murein units (uncrosslinked, middle of chain) → D-Alanyl-D-alanine + Two disacharide linked murein units, pentapeptide corsslinked tripeptide (A2pm->A2pm) (middle of chain)  (periplasm)
   Genes: WP_073373275.1 or WP_073375747.1 or WP_084540365.1

6. Murein L,D-carboxypeptidase (murein5px3p) (periplasm) (MLDCP3App), EC 3.4.17.13
   H2O + Two disacharide linked murein units, pentapeptide corsslinked tripeptide (A2pm->A2pm) (middle of chain) → D-Alanyl-D-alanine + Two disacharide linked murein units, tripeptide crosslinked tripeptide (A2pm->A2pm) (middle of chain)  (periplasm)

7. Murein D,D-carboxypeptidase (murein5p5p) (periplasm) (MDDCP3pp), EC 3.4.16.4
   H2O + Two linked disacharide pentapeptide murein units (uncrosslinked, middle of chain) → D-Alanine + Two linked disacharide pentapeptide and tetrapeptide murein units (uncrosslinked, middle of chain)  (periplasm)
   Genes: WP_084540571.1

8. Murein D,D-carboxypeptidase (murein5p4p) (periplasm) (MDDCP4pp), EC 3.4.16.4
   H2O + Two linked disacharide pentapeptide and tetrapeptide murein units (uncrosslinked, middle of chain) → D-Alanine + Two linked disacharide tetrapeptide murein units (uncrosslinked, middle of chain)  (periplasm)
   Genes: WP_084540571.1

9. Murein polymerizing transglycosylase 2 (three linked units) (MPTG2)
   Undecaprenyl-diphospho-N-acetylmuramoyl-(N-acetylglucosamine)-L-ala-D-glu-meso-2,6-diaminopimeloyl-D-ala-D-ala [cytosol] + Two linked disacharide pentapeptide murein units (uncrosslinked, middle of chain) [periplasm] → H+ [cytosol] + Undecaprenyl diphosphate [cytosol] + Three linked disacharide pentapeptide murein units (uncrosslinked, middle of chain) [periplasm]
   Genes: WP_073373275.1 or WP_084540365.1 or (WP_073373275.1 and WP_073373841.1) or (WP_073373841.1 and WP_084540365.1)

10. Murein crosslinking transpeptidase 1A:(A2pm->D-ala) (periplasm) (MCTP2App)
   Three linked disacharide pentapeptide murein units (uncrosslinked, middle of chain) → 2 D-Alanine + Three disacharide linked murein units (pentapeptide crosslinked tetrapeptide (A2pm->D-ala) tetrapeptide corsslinked tetrapeptide (A2pm->D-ala)) (middle of chain)  (periplasm)
   Genes: WP_073373275.1 or WP_073375747.1 or WP_084540365.1

11. Murein D,D-carboxypeptidase (murein5px4px4p) (periplasm) (MDDCP2pp), EC 3.4.16.4
   H2O + Three disacharide linked murein units (pentapeptide crosslinked tetrapeptide (A2pm->D-ala) tetrapeptide corsslinked tetrapeptide (A2pm->D-ala)) (middle of chain) → D-Alanine + Three disacharide linked murein units (tetrapeptide crosslinked tetrapeptide (A2pm->D-ala) & tetrapeptide corsslinked tetrapeptide (A2pm->D-ala)) (middle of chain)  (periplasm)
   Genes: WP_084540571.1

Genes: WP_073373275.1, WP_073375747.1, WP_084540365.1, WP_084540571.1, WP_073373303.1, WP_073377893.1, WP_073373841.1